Galactose metabolism - Halalkaliarchaeum desulfuricum
KEGG pathway hdf00052
Organism: Halalkaliarchaeum desulfuricum (Prokaryotes > Archaea > Methanobacteriota > Halalkaliarchaeum)
Projected from a reference pathway through KEGG orthologs, so not all of it need apply to this organism.
Class: Metabolism > Carbohydrate metabolism

[Reactions]
  UDP-alpha-D-galactose <=> UDP-glucose. UDP-glucose <=> UDP-alpha-D-galactose (R00291, EC 5.1.3.2). Catalysed by UDP-glucose 4-epimerase: galE2 (AArcSl_2473), galE3 (AArcSl_2760), galE5 (AArcSl_2942), galE6 (AArcSl_2982).
  D-Galactonate => 2-Dehydro-3-deoxy-D-galactonate. D-Galactonate <=> 2-Dehydro-3-deoxy-D-galactonate + H2O (R03033, EC 4.2.1.140). Catalysed by gluconate/galactonate dehydratase: gnaD (AArcSl_1039), gnaD2 (AArcSl_2834).
  alpha-D-Glucose <=> alpha-D-Glucose 6-phosphate. ATP + alpha-D-Glucose <=> ADP + alpha-D-Glucose 6-phosphate (R01786, EC 2.7.1.2). Catalysed by glucokinase: glk (AArcSl_3240).
  Sucrose => D-Glucose + D-Fructose. Sucrose + H2O <=> D-Fructose + D-Glucose (R00801, EC 3.2.1.26). Catalysed by beta-fructofuranosidase: sacA (AArcSl_0935).
  Raffinose => Melibiose. Raffinose + H2O <=> Melibiose + D-Fructose (R02410, EC 3.2.1.26). Catalysed by beta-fructofuranosidase: sacA.
  Stachyose => D-Gal alpha 1->6D-Gal alpha 1->6D-Glucose. Stachyose + H2O <=> D-Gal alpha 1->6D-Gal alpha 1->6D-Glucose + D-Fructose (R03635, EC 3.2.1.26). Catalysed by beta-fructofuranosidase: sacA.
  D-Glucose 1-phosphate <=> alpha-D-Glucose 6-phosphate (R00959, EC 5.4.2.2). Catalysed by phosphomannomutase / phosphoglucomutase: AArcSl_1951.
